MapMan bin: Phytohormone action > auxin > perception and signal transduction > signal mediator (ARF7/ARF19)
Species: Pisum sativum
Database: MapMan bin assignment (PLAZA 5.0)
Identifier: 11.2.2.4
Parent bin: Phytohormone action > auxin > perception and signal transduction

Genes assigned to this bin (3):
- Psat4g019080
- Psat1g135760
- Psat7g021640
